Gut microbiome atlas model msp_1250: Peptidoglycan biosynthesis
Organism: Drancourtella sp. An12 & An57 (metagenomic species pangenome msp_1250)
7 reactions.
The model file names no subsystems; reactions are grouped by the subsystem or pathway that their identifiers have in BiGG, VMH, KEGG or MetaCyc, so a group may be only a fragment of its pathway.

- ATP + Ala-Ala + UDP-N-acetylmuramoyl-L-alanyl-D-glutamyl-L-lysine → ADP + Phosphate + H+ + UDP-N-acetylmuramoyl-L-alanyl-D-glutamyl-L-lysyl-D-alanyl-D-alanine in the cytosol. UDP-N-acetylmuramoyl-L-alanyl-D-glutamyl-L-lysine:alanyl-D-alanine (EC 6.3.2.10), no gene assigned.
- ATP + Ala-Ala + UDP-N-acetylmuramoyl-L-alanyl-gamma-D-glutamyl-L-lysine → ADP + Phosphate + H+ + UDPMurAc(oyl-L-Ala-D-gamma-Glu-L-Lys-D-Ala-D-Ala) in the cytosol. UDP-N-acetylmuramoyl-L-alanyl-D-glutamyl-L-lysine:alanyl-D-alanine (EC 6.3.2.10), no gene assigned.
- H2O + Bactoprenyl diphosphate → Phosphate + H+ + Undecaprenylphosphate in the cytosol. Undecaprenyl-diphosphate phosphohydrolase (EC 3.6.1.27), no gene assigned.
- Undecaprenylphosphate + UDP-N-acetylmuramoyl-L-alanyl-D-glutamyl-6-carboxy-L-lysyl-D-alanyl- D-alanine ⇌ UMP + Undecaprenyl-diphospho-N-acetylmuramoyl-L-alanyl-D-glutamyl-meso-2-6-diaminopimeloyl-D-alanyl-D-alanine in the cytosol. UDPMurAc(oyl-L-Ala-D-gamma-Glu-L-Lys-D-Ala-D-Ala):undecaprenyl- (EC 2.7.8.13), no gene assigned.
- UDP-N-acetylglucosamine + Undecaprenyl-diphospho-N-acetylmuramoyl-L-alanyl-D-glutamyl-meso-2-6-diaminopimeloyl-D-alanyl-D-alanine ⇌ UDP + Undecaprenyl-diphospho-N-acetylmuramoyl--N-acetylglucosamine-L-ala-D-glu-meso-2-6-diaminopimeloyl-D-ala-D-ala in the cytosol. UDP-N-acetylglucosamine-N-acetylmuramyl-(pentapeptide)pyrophosphoryl-undecaprenol N-acetylglucosamine transferase (EC 2.4.1.227), no gene assigned.
- UDP-N-acetylglucosamine + MurAc(oyl-L-Ala-D-gamma-Glu-L-Lys-D-Ala-D-Ala)-diphospho- undecaprenol ⇌ UDP + Undecaprenyl-diphospho-N-acetylmuramoyl-(N-acetylglucosamine)-L-alanyl-gamma-D-glutamyl-L-lysyl-D-alanyl-D-alanine in the cytosol. UDP-N-acetylglucosamine-N-acetylmuramyl-(pentapeptide)pyrophosphoryl-undecaprenol N-acetylglucosamine transferase (EC 2.4.1.227), no gene assigned.
- ATP + NH3 + Undecaprenyl-diphospho-N-acetylmuramoyl-(N-acetylglucosamine)-L-alanyl-gamma-D-glutamyl-L-lysyl-D-alanyl-D-alanine → ADP + Phosphate + H+ + Undecaprenyl-diphospho-N-acetylmuramoyl-(N-acetylglucosamine)-L-alanyl-D-isoglutaminyl-L-lysyl-D-alanyl-D-alanine in the cytosol. Undecaprenyl-diphospho-N-acetylmuramoyl-(N-acetylglucosamine)- (EC 6.3.1.2), no gene assigned.